Organism: Prasinoderma coloniale
Source: MapMan bin assignment (PLAZA 5.0)

Pipecolic acid metabolism (1):
PRCOL_00000645

MapMan bin: External stimuli response > pathogen > defense mechanisms > systemic acquired resistance (SAR)
Identifier: 26.9.3.1
Parent bin: External stimuli response > pathogen > defense mechanisms
Child terms with annotated genes: External stimuli response > pathogen > defense mechanisms > systemic acquired resistance (SAR) > pipecolic acid metabolism (1)
